Methylerythritol phosphate pathway

Organism: Arachis hypogaea
Source: Plant Reactome R-AHY-1119464; GO: isopentenyl diphosphate biosynthetic process, methylerythritol phosphate pathway (GO:0019288)

Inferred computationally, by protein orthology, from the curated rice pathway; names of forms and residue numbers follow that pathway's proteins.

Part of: Cofactor biosyntheses

Steps, following the curated links (steps without a link are placed after those that make their inputs):

1. 1-deoxy-D-xylulose-5-phosphate synthase
Reaction: GA3P + PYR -> 1-deoxy-D-xylulose 5-phosphate + CO2
Location: plastid stroma
Catalyst: 1-deoxy-D-xylulose-5-phosphate synthase, 1-deoxy-D-xylulose-5-phosphate synthase activity (EC 2.2.1.7)
Where:
  GA3P = D-glyceraldehyde 3-phosphate(2-)
  PYR = pyruvate
  1-deoxy-D-xylulose-5-phosphate synthase = any of Homologues of transketolase (LOC_OS05G33840.1), Homologues of transketolase (LOC_OS06G05100.1)
  Homologues of transketolase (LOC_OS05G33840.1) = any of LOC112741103, LOC112723032, arahy.Tifrunner.gnm2.ann2.Ah04g031700, LOC112704968
  Homologues of transketolase (LOC_OS06G05100.1) = any of LOC112707858, LOC112769180

2. 2-C-methyl-D-erythritol-4-phosphate+NADP+->1-deoxy-D-xylulose 5-phosphate+NADPH
Reaction: 1-deoxy-D-xylulose 5-phosphate + NADPH -> 2-C-methyl-D-erythritol-4-phosphate + NADP+
Location: plastid stroma
Catalyst: Homologues of 1-deoxy-D-xylulose 5-phosphate reductoisomerase (LOC_OS01G01710.1), 1-deoxy-D-xylulose-5-phosphate reductoisomerase activity (EC 1.1.1.267)
Where:
  2-C-methyl-D-erythritol-4-phosphate = 2-C-methyl-D-erythritol 4-(dihydrogen phosphate)
  Homologues of 1-deoxy-D-xylulose 5-phosphate reductoisomerase (LOC_OS01G01710.1) = any of LOC112722349, LOC112710318, LOC112695470, LOC112775209
Follows, from another pathway: 1-deoxy-D-xylulose-5-phosphate synthase (in Pyridoxal 5'-phosphate biosynthesis)
Followed by: step 3

3. 2-C-methyl-D-erythritol 4-phosphate cytidylyltransferase
Reaction: 2-C-methyl-D-erythritol-4-phosphate + CTP -> 4-(cytidine 5'-diphospho)-2-C-methyl-D-erythritol + PPi
Location: plastid stroma
Catalyst: Homologues of 2-C-methyl-D-erythritol 4-phosphate cytidylyltransferase (LOC_OS01G66360.1), 2-C-methyl-D-erythritol 4-phosphate cytidylyltransferase activity (EC 2.7.7.60)
Where:
  4-(cytidine 5'-diphospho)-2-C-methyl-D-erythritol = 4-CDP-2-C-methyl-D-erythritol
  Homologues of 2-C-methyl-D-erythritol 4-phosphate cytidylyltransferase (LOC_OS01G66360.1) = any of LOC112706805, LOC112722760
Followed by: step 4

4. 4-(cytidine 5'-diphospho)-2-C-methyl-D-erythritol kinase
Reaction: 4-(cytidine 5'-diphospho)-2-C-methyl-D-erythritol + ATP -> 2-phospho-4-(cytidine 5'-diphospho)-2-C-methyl-D-erythritol + ADP
Location: plastid stroma
Catalyst: Homologues of GHMP kinases ATP-binding protein (LOC_OS01G58790.1), 4-(cytidine 5'-diphospho)-2-C-methyl-D-erythritol kinase activity (EC 2.7.1.148)
Where:
  2-phospho-4-(cytidine 5'-diphospho)-2-C-methyl-D-erythritol = 4-CDP-2-C-methyl-D-erythritol 2-phosphate
  Homologues of GHMP kinases ATP-binding protein (LOC_OS01G58790.1) = any of LOC112705796, LOC112764815
Followed by: step 5

5. 2-C-methyl-D-erythritol 2,4-cyclodiphosphate synthase
Reaction: 2-phospho-4-(cytidine 5'-diphospho)-2-C-methyl-D-erythritol -> 2-C-methyl-D-erythritol-2,4-cyclodiphosphate + cytidine 5'-monophosphate
Location: plastid stroma
Catalyst: 2-C-methyl-D-erythritol 2,4-cyclodiphosphate synthase., 2-C-methyl-D-erythritol 2,4-cyclodiphosphate synthase activity (EC 4.6.1.12)
Where:
  2-C-methyl-D-erythritol-2,4-cyclodiphosphate = 2-C-methyl-D-erythritol 2,4-cyclic diphosphate
  2-C-methyl-D-erythritol 2,4-cyclodiphosphate synthase. = any of Homologues of 2-C-methyl-D-erythritol 2,4-cyclodiphosphate synthase (LOC_OS02G45660.1), Homologues of eukaryotic aspartyl protease domain containing protein (LOC_OS07G40260.1)
  Homologues of 2-C-methyl-D-erythritol 2,4-cyclodiphosphate synthase (LOC_OS02G45660.1) = any of arahy.Tifrunner.gnm2.ann2.Ah15g131400, arahy.Tifrunner.gnm2.ann2.Ah05g214900
  Homologues of eukaryotic aspartyl protease domain containing protein (LOC_OS07G40260.1) = any of LOC112800528, LOC112799862, arahy.Tifrunner.gnm2.ann2.Ah15g069500, LOC112720551
Followed by: step 6

6. 1-hydroxy-2-methyl-2-(E)-butenyl 4-diphosphate+H2O+a protein disulfide->2-C-methyl-D-erythritol-2,4-cyclodiphosphate+a protein dithiol
Reaction: 2-C-methyl-D-erythritol-2,4-cyclodiphosphate + a protein dithiol -> 1-hydroxy-2-methyl-2-(E)-butenyl 4-diphosphate + a protein disulfide + H2O
Location: plastid stroma
Catalyst: Homologues of hydroxymethylbutenyl 4-diphosphate synthase (LOC_OS02G39160.1), oxidoreductase activity, acting on CH or CH2 groups, disulfide as acceptor (EC 1.17.4)
Where:
  a protein dithiol = protein dithiol
  1-hydroxy-2-methyl-2-(E)-butenyl 4-diphosphate = (2E)-4-hydroxy-3-methylbut-2-en-1-yl diphosphate
  a protein disulfide = protein disulfide
  Homologues of hydroxymethylbutenyl 4-diphosphate synthase (LOC_OS02G39160.1) = any of arahy.Tifrunner.gnm2.ann2.Ah13g040000, LOC112706788, LOC112769151, LOC112786104

7. 1-hydroxy-2-methyl-2-(E)-butenyl 4-diphosphate+NAD(P)H+H+->delta3-isopentenyl-PP+NAD(P)++H2O
Reaction: 1-hydroxy-2-methyl-2-(E)-butenyl 4-diphosphate + NAD(P)H + H+ -> IPPP + H2O + NAD(P)+
Location: plastid stroma
Catalyst: Homologues of 4-hydroxy-3-methylbut-2-enyl diphosphate reductase (LOC_OS03G52170.1), 4-hydroxy-3-methylbut-2-enyl diphosphate reductase activity (EC 1.17.7.4)
Where:
  NAD(P)H = any of NADH, NADPH
  IPPP = isopentenyl diphosphate(3-)
  NAD(P)+ = any of NAD+, NADP+
  Homologues of 4-hydroxy-3-methylbut-2-enyl diphosphate reductase (LOC_OS03G52170.1) = any of LOC112788940, LOC112736848, arahy.Tifrunner.gnm2.ann2.Ah12g372800
Followed by: step 8
Leads on, in another pathway, to: isopentenyl-diphosphate delta-isomerase (in Mevalonate pathway)

8. Isopentenyl-diphosphate delta-isomerase
Reaction: IPPP -> DMAPP
Location: plastid stroma
Where:
  DMAPP = prenyl diphosphate
Follows, from another pathway: diphosphomevalonate decarboxylase (in Mevalonate pathway)

9. 1-hydroxy-2-methyl-2-(E)-butenyl 4-diphosphate+NAD(P)H+H+->dimethylallyl-PP+NAD(P)++H2O
Reaction: 1-hydroxy-2-methyl-2-(E)-butenyl 4-diphosphate + NAD(P)H + H+ -> DMAPP + NAD(P)+ + H2O
Location: plastid stroma
Catalyst: Homologues of 4-hydroxy-3-methylbut-2-enyl diphosphate reductase (LOC_OS03G52170.1), 4-hydroxy-3-methylbut-2-enyl diphosphate reductase activity (EC 1.17.7.4)

Participating genes (27): LOC112695470, LOC112704968, LOC112705796, LOC112706788, LOC112706805, LOC112707858, LOC112710318, LOC112720551, LOC112722349, LOC112722760, LOC112723032, LOC112736848, LOC112741103, LOC112764815, LOC112769151, LOC112769180, LOC112775209, LOC112786104, LOC112788940, LOC112799862, LOC112800528, arahy.Tifrunner.gnm2.ann2.Ah04g031700, arahy.Tifrunner.gnm2.ann2.Ah05g214900, arahy.Tifrunner.gnm2.ann2.Ah12g372800, arahy.Tifrunner.gnm2.ann2.Ah13g040000, arahy.Tifrunner.gnm2.ann2.Ah15g069500, arahy.Tifrunner.gnm2.ann2.Ah15g131400